Clusters of the STRING functional association network
Organism: Listeria innocua Clip11262
Each line gives the genes, then the name.

lin1445, lin1446, lin1447, lin1448, lin1449 -> Mixed, incl. Transcription regulator PadR, N-terminal, and Tetracycline resistance protein TetA/multidrug resistance protein MdtG
lin2878, lin2879, lin2880, lin2881, lin2883, lin2884 -> Mixed, incl. MFS_1 like family, and CNNM, transmembrane domain
dnaJ, dnaK, grpE, hrcA, groEL, groES -> Protein folding chaperone, and Stress response
lin0069, lin0070, lin0450, lin0451, lin0452, lin0453, lin0804, lin1003, lin1004, lin1480, lin1481, lin2557, lin2558, lin2559, lin2560, lin2596, lin2945, lin2946, lin2947 -> Mixed, incl. DNA-binding HTH domain, TetR-type, and NAD binding
lin0804, lin1480, lin1481, lin2596, lin2945, lin2946, lin2947 -> Mixed, incl. Uracil-DNA glycosylase-like domain superfamily, and Domain of unknown function DUF3324, C-terminal
lin0069, lin0070, lin1003, lin1004, lin2557, lin2558, lin2559, lin2560 -> Mixed, incl. MMPL family, and DUF218 domain
lin0395, lin0396, lin0464, lin0465, lin0466, lin0482, lin0483, lin0485, lin0486, lin0488, lin0490, lin0779, lin0780, lin0781, lin1450, lin1451, lin1452, lin1469, lin1809, lin1810, lin1811, lin2534, lin2535, lin2536, lin2724, lin2741, lin2806, lin2807, lin2818, lin2819, lin2889 -> Mostly uncharacterized, incl. Protein PafC, and Bacterial transcription activator, effector binding
lin0395, lin0396, lin0482, lin0483, lin0485, lin0486, lin0488, lin0490, lin0779, lin0780, lin0781, lin1469, lin1809, lin1810, lin1811, lin2534, lin2535, lin2536, lin2806, lin2807, lin2818, lin2819, lin2889 -> Mixed, incl. Bacterial transcription activator, effector binding, and YjbR
lin0395, lin0396, lin0485, lin0486, lin0488, lin0490, lin1809, lin1810, lin1811, lin2534, lin2535, lin2536, lin2889 -> Mixed, incl. Bacterial transcription activator, effector binding, and Protein PafC
lin0485, lin0486, lin0488, lin0490, lin2889 -> Mixed, incl. NUDIX hydrolase, and GyrI-like small molecule binding domain
lin0395, lin0396, lin2534, lin2535, lin2536 -> Integron-associated effector binding protein, and Protein PafC
lin0482, lin0483, lin0779, lin0780, lin0781, lin2818 -> Mixed, incl. FAD binding, and Amino acid permease/ SLC12A domain
lin0464, lin0465, lin0466, lin1452, lin2724, lin2741 -> Mixed, incl. DJ-1/PfpI, and Protein PafC
lin0026, lin0325, lin0376, lin0377, lin0379, lin0421, lin0422, lin0423, lin0424, lin0425, lin0445, lin0446, lin0448, lin0449, lin0501, lin0502, lin0503, lin0504, lin0506, lin0507, lin0508, lin0546, lin0547, lin0548, lin0549, lin0550, lin0551, ptsH, lin1002, lin2198, lin2199, lin2200, lin2201, lin2202, lin2203, lin2240, lin2241, lin2242, lin2243, fruA, fruB, lin2431, lin2792, lin2793, lin2794, lin2795, lin2796, lin2797, lin2798, lin2799, lin2800, lin2801, lin2812, lin2813, lin2814, lin2815, lin2816, lin2817, lin2929, lin2931 -> Carbohydrate transmembrane transporter activity, and Phosphotransferase system (PTS)
lin0026, lin0376, lin0377, lin0379, lin0421, lin0422, lin0423, lin0424, lin0445, lin0446, lin0448, lin0449, lin0501, lin0502, lin0503, lin0504, lin0506, lin0507, lin0508, lin0546, lin0547, lin0548, lin0549, lin0550, lin0551, ptsH, lin1002, lin2198, lin2199, lin2200, lin2201, lin2202, lin2203, lin2240, lin2241, lin2242, fruA, fruB, lin2431, lin2812, lin2813, lin2814, lin2815, lin2816, lin2817 -> Phosphotransferase system (PTS), and Alcohol dehydrogenase, zinc-type, conserved site
lin0026, lin0376, lin0377, lin0379, lin0421, lin0422, lin0423, lin0424, lin0445, lin0446, lin0448, lin0449, lin0506, ptsH, lin1002, lin2199, lin2240, lin2241, lin2242, fruA, fruB, lin2431, lin2812, lin2813 -> Fructose and mannose metabolism, and Mannosidase activity
lin0026, lin0376, lin0377, lin0379, ptsH, lin1002, lin2199, lin2240, lin2241, lin2242, fruA, fruB, lin2431 -> Mixed, incl. Hexose transmembrane transport, and Tagatose/fructose phosphokinase
lin0376, lin0377, lin2199, fruA, fruB, lin2431 -> Tagatose/fructose phosphokinase, and Hexose transmembrane transport
lin0026, ptsH, lin1002, lin2240, lin2241, lin2242 -> Phosphotransferase system
lin0421, lin0422, lin0423, lin0424, lin0506, lin2812, lin2813 -> Mixed, incl. Alcohol dehydrogenase, zinc-type, conserved site, and Mannosidase activity
lin0501, lin0502, lin0503, lin0504, lin0507, lin0508, lin0546, lin0547, lin0548, lin0549, lin0550, lin0551, lin2198, lin2200, lin2201, lin2202, lin2203, lin2814, lin2815, lin2816, lin2817 -> Mixed, incl. Galactose metabolism, and PRD domain
lin0503, lin0507, lin0508, lin2198, lin2200, lin2201, lin2202, lin2203, lin2814, lin2815, lin2816, lin2817 -> Galactose metabolism, and Class II aldolase/adducin N-terminal
lin0503, lin0507, lin0508, lin2200, lin2201, lin2202 -> Galactose metabolism
lin0546, lin0547, lin0548, lin0549, lin0550 -> Fructose and mannose metabolism, and NAD(P)-binding domain superfamily
lin0325, lin0425, lin2243, lin2792, lin2793, lin2794, lin2795, lin2796, lin2797, lin2798, lin2799, lin2800, lin2801, lin2929, lin2931 -> Mixed, incl. Phosphotransferase system, EIIB component, type 2, and SIS domain
lin2794, lin2795, lin2796, lin2797, lin2798, lin2799, lin2800, lin2801 -> Mixed, incl. SIS domain, and Phosphotransferase system, sugar-specific permease component
lin0626, lin0941, lin0965, alaS, lin2475, lin2885 -> Mixed, incl. Adaptive Immune System, and Peptidyl-proline modification
lin0325, lin0425, lin2243, lin2929, lin2931 -> Mga helix-turn-helix domain, and Polyol transmembrane transport
lin1944, lin2211, lin2212, lin2214, lin2465 -> DeoR C-terminal sensor domain, and Calcineurin-like phosphoesterase superfamily domain
lin0017, lin0033, lin0288, lin0303, lin0326, lin0327, lin0328, lin0329, lin0391, lin0392, lin0393, lin0526, lin0540, lin0583, lin0869, lin0870, lin0871, lin0872, lin0873, lin0874, lin0875, lin0876, lin0877, lin0900, lin0914, lin0915, lin0917, lin0918, lin0919, lin1080, lin1829, lin1830, lin1831, lin2360, lin2454, lin2455, lin2456, lin2457, lin2458, lin2459, lin2472, lin2831, lin2832, lin2833, lin2856, lin2904, lin2905, lin2906, lin2907, lin2908 -> Starch and sucrose metabolism, and PRD domain
lin0017, lin0033, lin0288, lin0326, lin0327, lin0328, lin0329, lin0391, lin0392, lin0393, lin0526, lin0540, lin0583, lin0900, lin0914, lin0915, lin0917, lin0918, lin0919, lin1080, lin1829, lin1830, lin1831, lin2360, lin2454, lin2455, lin2456, lin2457, lin2458, lin2459, lin2472, lin2831, lin2832, lin2833, lin2856, lin2904, lin2905, lin2906, lin2907, lin2908 -> Starch and sucrose metabolism
lin0017, lin0033, lin0288, lin0326, lin0327, lin0328, lin0329, lin0391, lin0392, lin0393, lin0526, lin0540, lin0583, lin0900, lin1080, lin1829, lin1830, lin1831, lin2360, lin2454, lin2455, lin2456, lin2457, lin2458, lin2459, lin2472, lin2831, lin2832, lin2833, lin2856, lin2904, lin2905, lin2906, lin2907, lin2908 -> Starch and sucrose metabolism
lin0017, lin0033, lin0288, lin0326, lin0327, lin0328, lin0329, lin0391, lin0392, lin0393, lin0526, lin0540, lin0583, lin0900, lin1080, lin1829, lin1830, lin1831, lin2360, lin2472, lin2831, lin2832, lin2833, lin2856, lin2904, lin2905, lin2906, lin2907, lin2908 -> Starch and sucrose metabolism
lin0017, lin0033, lin0288, lin0326, lin0327, lin0328, lin0329, lin0526, lin0583, lin0900, lin1080, lin1829, lin1830, lin1831, lin2360, lin2472, lin2831, lin2832, lin2833, lin2856 -> Starch and sucrose metabolism
lin0033, lin0288, lin0526, lin0583, lin0900, lin1829, lin1830, lin1831, lin2360, lin2472, lin2831, lin2832, lin2833, lin2856 -> Starch and sucrose metabolism
lin0288, lin0583, lin0900, lin2831, lin2832, lin2833 -> Glycosyl hydrolase family 1, and Phosphotransferase system, EIIC component, type 3
lin0017, lin0326, lin0327, lin0328, lin0329, lin1080 -> Glycoside hydrolase family 1, active site, and Phosphotransferase system, EIIB component, type 3
lin2904, lin2905, lin2906, lin2907, lin2908 -> Mixed, incl. PTS system, Lactose/Cellobiose specific IIA subunit, and ROK family
lin2454, lin2455, lin2457, lin2458, lin2459 -> Mixed, incl. Family 4 glycosyl hydrolase, and PTS system, Lactose/Cellobiose specific IIA subunit
lin0914, lin0915, lin0917, lin0918, lin0919 -> Mixed, incl. Cellulase (glycosyl hydrolase family 5), and PTS system, Lactose/Cellobiose specific IIA subunit
